# External stimuli response > pathogen > defense mechanisms

Organism: Dioscorea dumetorum
Source: MapMan bin assignment (PLAZA 5.0)

External stimuli response > pathogen > defense mechanisms > systemic acquired resistance (SAR) (22):
- DDU049G0345
- DDU166G0014
- DDU168G0004
- DDU430G0139
- DDU440G0013
- DDU469G0169
- DDU477G0072
- DDU500G0173
- DDU500G0312
- DDU512G0254
- DDU521G0252
- DDU524G0366
- DDU524G0524
- DDU526G0051
- DDU556G0454
- DDU556G0934
- DDU635G0009
- DDU774G0015
- DDU775G0198
- DDU790G0006
- DDU851G0017
- DDU904G0007

External stimuli response > pathogen > defense mechanisms > defensin activities (1):
DDU822G0007

External stimuli response > pathogen > defense mechanisms > WRKY33-dependent plant immunity (6):
- DDU063G0018
- DDU256G0070
- DDU256G0087
- DDU324G0028
- DDU743G0244
- DDU904G0010

External stimuli response > pathogen > defense mechanisms > pathogen polygalacturonase inhibitor (PGIP) (12):
DDU029G0216, DDU473G0061, DDU499G0017, DDU499G0020, DDU550G0216, DDU550G0699, DDU550G0763, DDU559G0043, DDU565G0060, DDU565G0104, DDU832G0004, DDU920G0010

Identifier: 26.9.3
Parent bin: External stimuli response > pathogen
Child terms with annotated genes: External stimuli response > pathogen > defense mechanisms > systemic acquired resistance (SAR) (22); External stimuli response > pathogen > defense mechanisms > defensin activities (1); External stimuli response > pathogen > defense mechanisms > WRKY33-dependent plant immunity (6); External stimuli response > pathogen > defense mechanisms > pathogen polygalacturonase inhibitor (PGIP) (12)
